16S rRNA modification in Chloracidobacterium thermophilum B

Genome GCF_000226295.1 (Acidobacteriota); 10 of 16 orthologous groups present.

- RsmA, 16S rRNA A1518 and A1519 N6-dimethyltransferase RsmA/KsgA/DIM1 (COG0030; EC 2.1.1.182): CABTHER_RS08225 (WP_014100161.1, 291 aa)
  adenosine(1518)/adenosine(1519) in 16S rRNA + 4 S-adenosyl-L-methionine = N(6)-dimethyladenosine(1518)/N(6)-dimethyladenosine(1519) in 16S rRNA + 4 S-adenosyl-L-homocysteine + 4 H(+)
- RsmB, 16S rRNA C967 or C1407 C5-methylase, RsmB/RsmF family (COG0144; EC 2.1.1.176): CABTHER_RS12315 (WP_014100984.1, 519 aa)
  cytidine(967) in 16S rRNA + S-adenosyl-L-methionine = 5-methylcytidine(967) in 16S rRNA + S-adenosyl-L-homocysteine + H(+)
- RsmD, 16S rRNA G966 N2-methylase RsmD (COG0742; EC 2.1.1.171): CABTHER_RS10630 (WP_014100645.1, 183 aa)
  guanosine(966) in 16S rRNA + S-adenosyl-L-methionine = N(2)-methylguanosine(966) in 16S rRNA + S-adenosyl-L-homocysteine + H(+)
- RsmE, 16S rRNA U1498 N3-methylase RsmE (COG1385; EC 2.1.1.193): CABTHER_RS08275 (WP_014100171.1, 248 aa)
  uridine(1498) in 16S rRNA + S-adenosyl-L-methionine = N(3)-methyluridine(1498) in 16S rRNA + S-adenosyl-L-homocysteine + H(+)
- RsmG, 16S rRNA G527 N7-methylase RsmG (COG0357; EC 2.1.1.170): CABTHER_RS16045 (WP_014100708.1, 250 aa)
  guanosine(527) in 16S rRNA + S-adenosyl-L-methionine = N(7)-methylguanosine(527) in 16S rRNA + S-adenosyl-L-homocysteine
- RmsH, 16S rRNA C1402 N4-methylase RsmH (COG0275; EC 2.1.1.199): CABTHER_RS09735 (WP_041569848.1, 313 aa)
  cytidine(1402) in 16S rRNA + S-adenosyl-L-methionine = N(4)-methylcytidine(1402) in 16S rRNA + S-adenosyl-L-homocysteine + H(+)
- RsmI, 16S rRNA C1402 (ribose-2'-O) methylase RsmI (COG0313; EC 2.1.1.198): CABTHER_RS04895 (WP_014099488.1, 282 aa)
  cytidine(1402) in 16S rRNA + S-adenosyl-L-methionine = 2'-O-methylcytidine(1402) in 16S rRNA + S-adenosyl-L-homocysteine + H(+)
- RimM, 16S rRNA maturation factor RimM (COG0806): CABTHER_RS09205 (WP_014100360.1, 180 aa)
- RsuA, 16S rRNA U516 or 23S rRNA U2605 pseudouridylate synthase RsuA (COG1187; EC 5.4.99.19): CABTHER_RS11745 (WP_014100869.1, 325 aa)
  uridine(516) in 16S rRNA = pseudouridine(516) in 16S rRNA
- YbeY, 16S rRNA maturation RNase YbeY (COG0319): CABTHER_RS10620 (WP_014100643.1, 176 aa)
Not found in this genome: RsmC (COG2813), IMP4 (COG2136), Nop10 (COG2260), Tsr3 (COG2042), GAR1 (COG3277), RlmE (COG0293)
